Pathway: Nitrogen metabolism - Pelagibacterium halotolerans
KEGG pathway phl00910
Organism: Pelagibacterium halotolerans (Prokaryotes > Bacteria > Alphaproteobacteria > Pelagibacterium)
The steps and any description are KEGG's general ones. This genome's genes are matched to them by orthology.
Class: Metabolism > Energy metabolism

The biological process of the nitrogen cycle is a complex interplay among different microorganisms catalyzing different reactions, where nitrogen is found in various oxidation states ranging from +5 in nitrate to -3 in ammonia. The core nitrogen cycle involves four reduction pathways and two oxidation pathways. Nitrogen fixation is the process of reducing atmospheric molecular nitrogen to ammonia, a biologically useful reduced form incorporated into amino acids and other vital compounds. The ability of fixing atmospheric nitrogen by the nitrogenase enzyme complex is present in restricted prokaryotes (diazotrophs). The other reduction pathways are assimilatory nitrate reduction and dissimilatory nitrate reduction both for conversion to ammonia, and denitrification. Denitrification is a respiration in which nitrate or nitrite is reduced as a terminal electron acceptor under low oxygen or anoxic conditions, producing gaseous nitrogen compounds (N2, NO and N2O) to the atmosphere. The two oxidation pathways are nitrification and anaerobic ammonium oxidation (anammox). Nitrification is the oxidation of ammonia (NH3) with oxygen into nitrite followed by the oxidation of nitrite into nitrate. The first step is performed by ammonia-oxidizing microorganisms (e.g., Nitrosomonas and Nitrosococcus) and the second step by nitrite-oxidizing microorganisms (e.g., Nitrobacter). Anammox is a biochemical process of oxidizing ammonium (NH4+) into dinitrogen gas (N2) using nitrite as an electron acceptor. It occurs in the anammoxosome, a membrane bound compartment inside the cytoplasm, of anammox bacteria (e.g., Planctomycetes).

## Assimilatory nitrate reduction, nitrate => ammonia (module M00531, complete in this genome)
(1) Nitrate <=> Nitrite. Nitrite + Acceptor + H2O <=> Nitrate + Reduced acceptor (R00798, EC 1.7.99.-). Catalysed by assimilatory nitrate reductase catalytic subunit: KKY_2327.
(2) Nitrite => Ammonia. Ammonia + 3 NAD+ + 2 H2O <=> Nitrite + 3 NADH + 3 H+ (R00787, EC 1.7.1.4). Catalysed by nitrite reductase [NAD(P)H] small subunit: KKY_2328; nitrite reductase [NAD(P)H] large subunit: KKY_2329. Alternatively: Ammonia + 3 NADP+ + 2 H2O <=> Nitrite + 3 NADPH + 3 H+ (R00789, EC 1.7.1.4). Catalysed by nitrite reductase [NAD(P)H] small subunit: KKY_2328; nitrite reductase [NAD(P)H] large subunit: KKY_2329.

## Further reactions
- Ammonia => L-Glutamine. ATP + L-Glutamate + Ammonia <=> ADP + Orthophosphate + L-Glutamine (R00253, EC 6.3.1.2). Catalysed by glutamine synthetase: KKY_1515.
- L-Glutamate <=> Ammonia. L-Glutamate + NAD+ + H2O <=> 2-Oxoglutarate + Ammonia + NADH + H+ (R00243, EC 1.4.1.2). Catalysed by glutamate dehydrogenase: KKY_3250.
- L-Glutamate <=> Ammonia. L-Glutamate + NADP+ + H2O <=> 2-Oxoglutarate + Ammonia + NADPH + H+ (R00248, EC 1.4.1.13). Catalysed by glutamate synthase (NADPH) large chain: KKY_2711; glutamate synthase (NADPH) small chain: KKY_2713.
- L-Glutamine => L-Glutamate. 2 L-Glutamate + NADP+ <=> L-Glutamine + 2-Oxoglutarate + NADPH + H+ (R00114, EC 1.4.1.13). Catalysed by glutamate synthase (NADPH) large chain: KKY_2711; glutamate synthase (NADPH) small chain: KKY_2713.
- CO2 => HCO3-. HCO3- + H+ <=> CO2 + H2O (R10092, EC 4.2.1.1). Catalysed by carbonic anhydrase: KKY_3207.
- HCO3- + Cyanate => Carbamate. Cyanate + H+ + HCO3- <=> CO2 + Carbamate (R03546, EC 4.2.1.104). Catalysed by cyanate lyase: KKY_2390.

## Other genes on the map
- KKY_2330: MFS transporter, NNP family, nitrate/nitrite transporter [K02575]
- KKY_2387: nitrate/nitrite transport system substrate-binding protein [K15576]
- KKY_2388: nitrate/nitrite transport system permease protein [K15577]
- KKY_2389: cyanate ABC transporter, ATP-binding protein [K15578; EC 7.3.2.4]

## Modules complete in this genome
- Assimilatory nitrate reduction, nitrate => ammonia (M00531)
